Initial triggering of complement

Organism: Rattus norvegicus
Source: Reactome R-RNO-166663; GO: complement activation (GO:0006956)

Inferred computationally, by protein orthology, from the curated human pathway; names of forms and residue numbers follow that pathway's proteins.

Parent pathway: Complement cascade
Child pathways:
- Creation of C4 and C2 activators
- Alternative complement activation

Steps in order:

Reaction 1: C4b binds to cell surface
Reaction: Cell surface [plasma membrane] + C4b [extracellular region] -> Cell surface:C4b [plasma membrane]
Where:
  C4b = any of C4A(20-675):C4A(1454-1744):S-(L-isoglutamyl)-L-cysteine-C4A(757-1446), C4B(1454-1744):C4B(20-675):S-(L-isoglutamyl)-L-cysteine-C4B(757-1446)
  C4A(20-675):C4A(1454-1744):S-(L-isoglutamyl)-L-cysteine-C4A(757-1446) = complex of Homologues of C4A(20-675), Homologues of C4A(1454-1744), Homologues of S-(L-isoglutamyl)-L-cysteine-C4A(757-1446)
  Homologues of C4A(20-675) = any of C4A(20-675), C4b(20-675)
  Homologues of C4A(1454-1744) = any of C4A(1454-1744), C4b(1454-1744)
  Homologues of S-(L-isoglutamyl)-L-cysteine-C4A(757-1446) = any of S-(L-isoglutamyl)-L-cysteine-C4A(757-1446), C4b(757-1446) {S-(L-isoglutamyl)-L-cysteine at 1010}
  S-(L-isoglutamyl)-L-cysteine-C4A(757-1446): with S-(L-isoglutamyl)-L-cysteine at 1010
  C4B(1454-1744):C4B(20-675):S-(L-isoglutamyl)-L-cysteine-C4B(757-1446) = complex of S-(L-isoglutamyl)-L-cysteine-C4A(757-1446), C4A(1454-1744), C4A(20-675)
  Cell surface:C4b = complex of Cell surface, C4b
PMID: 8495193, 12791093, 6332733, 8538770, 9914899, 7391573
Next: step 2

Reaction 2: Formation of Classical C3 convertase (C4b:C2a complex)
Reaction: Cell surface:C4b [plasma membrane] + C2 (Cfb) [extracellular region] -> Cell surface:C4b:C2a [plasma membrane]
Where:
  Cell surface:C4b:C2a = complex of Cell surface:C4b, C2 (Cfb)
PMID: 6019133
Leads on, in another pathway, to: CR1 binds C3bBb/C4bC2a (in Regulation of Complement cascade); Cleavage of C3 by C3 convertases (in Activation of C3 and C5); CD55 (DAF) binds C3bBb, C4bC2a (in Regulation of Complement cascade)

Members (sub-pathways included) (121): A0A0G2JY98, A0A0G2JZS9, A0A0G2K980, A0A0G2K9Z5, A0A8I5Y4D3, A0A8I5Y662, A0A8I5Y735, A0A8I5Y7P7, A0A8I5Y817, A0A8I5Y846, A0A8I5Y9R1, A0A8I5Y9S1, A0A8I5YB87, A0A8I5ZMM5, A0A8I5ZN60, A0A8I5ZNF0, A0A8I5ZQ09, A0A8I5ZTK7, A0A8I5ZWR1, A0A8I6A2E5, A0A8I6A583, A0A8I6A6C3, A0A8I6A6W7, A0A8I6A8M8, A0A8I6A938, A0A8I6A9W1, A0A8I6AA60, A0A8I6AAX0, A0A8I6ACJ3, A0A8I6AD89, A0A8I6ADW6, A0A8I6AEB7, A0A8I6AEV5, A0A8I6AFL1, A0A8I6AH36, A0A8I6AHX0, A0A8I6AHX6, A0A8I6AI27, A0A8I6AI41, A0A8I6AIU4, A0A8I6AJ98, A0A8I6AJF8, A0A8I6AJQ0, A0A8I6AKH5, A0A8I6AKK2, A0A8I6ALW9, A0A8I6AM09, A0A8I6ANN1, A0A8I6ANR9, A0A8I6AP25, A0A8I6AUX9, A0A8I6B265, A0A8I6G2R9, A0A8I6G5H1, A0A8I6G8Z3, A0A8I6GB19, A0A8I6GB78, A0A8I6GB90, A0A8I6GC23, A0A8I6GE36, A0A8I6GHG7, A0A8I6GIW0, AABR07065781.1, AABR07065812.2, AABR07065813.1, C1qa, C1qb, C1qc, C1r, C1s, C3, C4a, C4b, Cfb, Colec10, Crp, D3ZC54, D3ZCD6, D3ZE08, D3ZMY4, D3ZPL2, D3ZWD9, ENSRNOG00000062685, ENSRNOG00000062820, ENSRNOG00000063341, ENSRNOG00000064041, ENSRNOG00000064085, ENSRNOG00000065690, ENSRNOG00000066926, ENSRNOG00000067643, ENSRNOG00000067679, ENSRNOG00000068499, ENSRNOG00000069940, ENSRNOG00000070159, ENSRNOG00000070192, ENSRNOG00000070415, ENSRNOG00000070810, F1LYF1, F1LYM5, F1LYU3, Fcna, Fcnb, Ighl12, Ighl4, Ighv-ps3, Igkvl13, Iglc1, Igll1, LOC108349283, LOC120093169, M0R692, M0R7Q2, M0RBD5, M0RCL7, M0RDZ5, M0RE02, Masp1, Masp2, Mbl2, P20759, P20762